Amino acids and related molecules in Rhodopirellula maiorica SM1
Subsystem of EMBL GEMs Rhodopirellula maiorica SM1, a genome-scale metabolic model of Rhodopirellula maiorica SM1. It holds 7 reactions and 6 genes.
The model file names no subsystems; reactions are grouped by the subsystem or pathway that their identifiers have in BiGG, VMH, KEGG or MetaCyc, so a group may be only a fragment of its pathway.

1. Imidazoleglycerol phosphate dehydratase, EC 4.2.1.19
   D-erythro-1-(Imidazol-4-yl)glycerol 3-phosphate + H+ -> H2O + 3-(Imidazol-4-yl)-2-oxopropyl phosphate  (cytosol)
   Genes: WP_008707833.1

2. Ornithine transacetylase, EC 2.3.1.35
   N2-Acetyl-L-ornithine + L-Glutamate <-> N-Acetyl-L-glutamate + L Ornithine  (cytosol)
   Genes: WP_008700325.1

3. Ornithine carbamoyltransferase, EC 2.1.3.3
   Carbamoyl phosphate + L Ornithine <-> L-Citrulline + H+ + Phosphate  (cytosol)
   Genes: WP_040766870.1

4. Tryptophanase  L cysteine, EC 4.4.1.1, 4.4.1.28, 4.4.1.8
   L-Cysteine + H2O -> H+ + Hydrogen sulfide + Ammonium + Pyruvate  (cytosol)
   Genes: WP_008695127.1

5. 2 keto 4 methylthiobutyrate transamination
   L-Aspartate + 2-keto-4-methylthiobutyrate -> L-Methionine + Oxaloacetate  (cytosol)
   Genes: WP_008690502.1

6. L methionine S oxide reductase  H2O2
   Hydrogen peroxide + L-Methionine -> H2O + L Methionine S oxide  (cytosol)
   Genes: WP_008704281.1

7. L methionine S oxide reductase  trdrd, EC 1.8.4.13, 1.8.4.14
   Reduced thioredoxin + L Methionine S oxide -> H2O + L-Methionine + Oxidized thioredoxin  (cytosol)
   Genes: WP_008704281.1